Organism: Streptomyces rubellomurinus. Proteins placed by automatic annotation (unreviewed entries).

Member: CDP-diacylglycerol--glycerol-3-phosphate 1-phosphatidyltransferase (EC 2.7.8.5). Genes: VM95_19165 (A0A0F2TE25)
  a CDP-1,2-diacyl-sn-glycerol + sn-glycerol 3-phosphate = a 1,2-diacyl-sn-glycero-3-phospho-(1'-sn-glycero-3'-phosphate) + CMP + H(+) [RHEA:12593]
Other members. Genes: VM95_17910 (A0A0F2TCG6)

Pathway: phospholipid metabolism (lipid metabolism) in Streptomyces rubellomurinus.
